Lipopolysaccharide biosynthesis - Trichodesmium erythraeum
KEGG pathway ter00540
Organism: Trichodesmium erythraeum (Prokaryotes > Bacteria > Cyanobacteriota > Trichodesmium)
The steps and any description are KEGG's general ones. This genome's genes are matched to them by orthology.
Class: Metabolism > Glycan biosynthesis and metabolism

Lipopolysaccharide (LPS) is the major component of the outer membrane of Gram-negative bacteria consisting of three domains: a hydrophobic anchor called lipid A, a non-repeating core oligosaccharide (OS) and a repetitive glycan polymer called O-antigen or O-polysaccharide (O-PS). The enzymes for the biosynthesis of lipid A are well conserved among Gram-negative bacterial species. The core OS connecting lipid A with O-antigen is divided into inner and outer parts. Five core types, K-12 and R1-R4, are identified in Escherichia coli, with the common inner part composed of Kdo (ketodeoxyoctulosonic acid) and Hep (heptose) residues and the outer part made of various sugar residues. O-antigen is the most variable part used for serotyping of pathogenic Escherichia coli, where about 170 types are known. All three domains are involved in toxicity, pathogenicity, antimicrobial resistance and other activities.

## Reactions
* UDP-N-acetyl-alpha-D-glucosamine => UDP-3-O-(3-hydroxytetradecanoyl)-N-acetylglucosamine. (3R)-3-Hydroxytetradecanoyl-[acyl-carrier protein] + UDP-N-acetyl-alpha-D-glucosamine <=> Acyl-carrier protein + UDP-3-O-(3-hydroxytetradecanoyl)-N-acetylglucosamine (R04567, EC 2.3.1.129). Catalysed by UDP-N-acetylglucosamine acyltransferase: Tery_3320.
* UDP-3-O-(3-hydroxytetradecanoyl)-N-acetylglucosamine => UDP-3-O-(3-hydroxytetradecanoyl)-D-glucosamine. UDP-3-O-(3-hydroxytetradecanoyl)-N-acetylglucosamine + H2O <=> UDP-3-O-(3-hydroxytetradecanoyl)-D-glucosamine + Acetate (R04587, EC 3.5.1.108). Catalysed by UDP-3-O-[3-hydroxymyristoyl] N-acetylglucosamine deacetylase: Tery_3318.
* UDP-3-O-(3-hydroxytetradecanoyl)-D-glucosamine => UDP-2,3-bis(3-hydroxytetradecanoyl)glucosamine. UDP-3-O-(3-hydroxytetradecanoyl)-D-glucosamine + (3R)-3-Hydroxytetradecanoyl-[acyl-carrier protein] <=> UDP-2,3-bis(3-hydroxytetradecanoyl)glucosamine + Acyl-carrier protein (R04550, EC 2.3.1.191). Catalysed by UDP-3-O-[3-hydroxymyristoyl] glucosamine N-acyltransferase: Tery_4825.
* UDP-2,3-bis(3-hydroxytetradecanoyl)glucosamine + Lipid X => Lipid A disaccharide. UDP-2,3-bis(3-hydroxytetradecanoyl)glucosamine + Lipid X <=> UDP + Lipid A disaccharide (R04606, EC 2.4.1.182). Catalysed by lipid-A-disaccharide synthase: Tery_3322.
* D-glycero-beta-D-manno-Heptose 7-phosphate => D-glycero-beta-D-manno-Heptose 1,7-bisphosphate. ATP + D-glycero-beta-D-manno-Heptose 7-phosphate <=> ADP + D-glycero-beta-D-manno-Heptose 1,7-bisphosphate (R05646, EC 2.7.1.167). Catalysed by D-glycero-beta-D-manno-heptose-7-phosphate kinase: Tery_3495.
* D-glycero-beta-D-manno-Heptose 1-phosphate => ADP-D-glycero-beta-D-manno-heptose. ATP + D-glycero-beta-D-manno-Heptose 1-phosphate <=> Diphosphate + ADP-D-glycero-beta-D-manno-heptose (R05644, EC 2.7.7.70). Catalysed by D-glycero-beta-D-manno-heptose 1-phosphate adenylyltransferase: Tery_3038.
* D-Arabinose 5-phosphate <=> D-Ribulose 5-phosphate (R01530, EC 5.3.1.13). Catalysed by arabinose-5-phosphate isomerase: Tery_3105.
